Organism: Spirobacillus cienkowskii. Proteins placed by automatic annotation (unreviewed entries).

Member: triose-phosphate isomerase (EC 5.3.1.1). Genes: tpiA (DCC88_09305, A0A369KQF2)
  D-glyceraldehyde 3-phosphate = dihydroxyacetone phosphate [RHEA:18585]
Member: phosphoenolpyruvate carboxykinase (ATP) (EC 4.1.1.49). Genes: pckA (DCC88_12095, A0A369KMI5)
  oxaloacetate + ATP = phosphoenolpyruvate + ADP + CO2 [RHEA:18617]

Pathway: gluconeogenesis (carbohydrate biosynthesis) in Spirobacillus cienkowskii.
